Vesicle trafficking > post-Golgi trafficking > target membrane fusion > membrane fusion complexes > Qc-type SNARE components > SFT12-group component
Triticum turgidum, MapMan bin assignment (PLAZA 5.0)

Identifier: 22.3.5.1.4.5
Parent bin: Vesicle trafficking > post-Golgi trafficking > target membrane fusion > membrane fusion complexes > Qc-type SNARE components

Genes assigned to this bin (2):
- TRITD2Av1G064670
- TRITD2Bv1G078270
